Organism: Sequoiadendron giganteum
Source: MapMan bin assignment (PLAZA 5.0)

Genes assigned to this bin (1):
- SEGI_33073

MapMan bin: Cell wall organisation > hemicellulose > arabinogalactan > biosynthesis > beta-1,6-galactosyltransferase
Identifier: 21.2.5.1.2
Parent bin: Cell wall organisation > hemicellulose > arabinogalactan > biosynthesis
